Cellular respiration > oxidative phosphorylation > NADH dehydrogenase complex > non-core modules > beta subcomplex > component NDUFB7
Setaria italica, MapMan bin assignment (PLAZA 5.0)

Identifier: 2.4.1.4.2.5
Parent bin: Cellular respiration > oxidative phosphorylation > NADH dehydrogenase complex > non-core modules > beta subcomplex

Genes assigned to this bin (1):
- Seita.9G554200
